EMBL GEMs Alkalibacterium pelagium DSM 19183: Arginine and proline metabolism
Organism: Alkalibacterium pelagium DSM 19183
19 reactions and 14 genes.
The model file names no subsystems; reactions are grouped by the subsystem or pathway that their identifiers have in BiGG, VMH, KEGG or MetaCyc, so a group may be only a fragment of its pathway.

- N2-Acetyl-L-ornithine + H2O -> Acetate + Ornithine in the cytosol. Acetylornithine deacetylase (EC 3.5.1.16), no gene assigned.
- Carbamoyl phosphate + Ornithine <-> L-Citrulline + H+ + Phosphate in the cytosol. Ornithine carbamoyltransferase (EC 2.1.3.3), encoded by WP_091482081.1.
- L-Aspartate + ATP + L-Citrulline -> AMP + N(omega)-(L-Arginino)succinate + H+ + Diphosphate in the cytosol. Argininosuccinate synthase (EC 6.3.4.5), encoded by WP_091482060.1.
- N(omega)-(L-Arginino)succinate <-> L-Arginine + Fumarate in the cytosol. Argininosuccinate lyase (EC 4.3.2.1), encoded by WP_091482083.1.
- 2-Oxoglutarate + Ornithine -> L-Glutamate + L-Glutamate 5-semialdehyde in the cytosol. Ornithine transaminase (EC 2.6.1.13), encoded by WP_091482078.1.
- L-Glutamate 5-semialdehyde -> 1-Pyrroline-5-carboxylate + H+ + H2O in the cytosol. L-glutamate 5-semialdehyde dehydratase (spontaneous), spontaneous (no gene).
- 1-Pyrroline-5-carboxylate + 2 H+ + NADPH -> NADP+ + L-Proline in the cytosol. Pyrroline-5-carboxylate reductase (EC 1.5.1.2), encoded by WP_091480609.1.
- 1-Pyrroline-5-carboxylate + 2 H+ + NADH -> NAD+ + L-Proline in the cytosol. Pyrroline-5-carboxylate reductase(nadh) (EC 1.5.99.8), encoded by WP_091480609.1.
- Acetyl-CoA + L-Glutamate -> N-Acetyl-L-glutamate + CoA + H+ in the cytosol. N-acetylglutamate synthase (EC 2.3.1.1), encoded by WP_091482063.1.
- N-Acetyl-L-glutamate + ATP -> N-Acetyl-L-glutamyl 5-phosphate + ADP in the cytosol. Acetylglutamate kinase (EC 2.7.2.8), encoded by WP_091482076.1.
- N-Acetyl-L-glutamate 5-semialdehyde + NADP+ + Phosphate <-> N-Acetyl-L-glutamyl 5-phosphate + H+ + NADPH in the cytosol. N-acetyl-g-glutamyl-phosphate reductase (EC 1.2.1.38), encoded by WP_091482224.1.
- N2-Acetyl-L-ornithine + 2-Oxoglutarate <-> N-Acetyl-L-glutamate 5-semialdehyde + L-Glutamate in the cytosol. Acetylornithine transaminase (EC 2.6.1.11), encoded by WP_091482078.1.
- ATP + L-Glutamate -> ADP + L-Glutamate 5-phosphate in the cytosol. Glutamate 5-kinase (EC 2.7.2.11), encoded by WP_091480740.1.
- L-Glutamate 5-phosphate + H+ + NADPH -> L-Glutamate 5-semialdehyde + NADP+ + Phosphate in the cytosol. Glutamate-5-semialdehyde dehydrogenase (EC 1.2.1.41), encoded by WP_091480743.1.
- 2 ATP + L-Glutamine + H2O + Bicarbonate -> 2 ADP + Carbamoyl phosphate + L-Glutamate + 2 H+ + Phosphate in the cytosol. Carbamoyl-phosphate synthase (glutamine-hydrolysing) (EC 6.3.5.5), encoded by WP_091478867.1 and WP_091478868.1.
- 2-Oxoglutarate + Putrescine -> 4-Aminobutanal + L-Glutamate in the cytosol. Putrescine Transaminase (EC 2.6.1.82), no gene assigned.
- 4-Aminobutanal + H2O + NAD+ -> 4-Aminobutanoate + 2 H+ + NADH in the cytosol. Aminobutyraldehyde dehydrogenase (EC 1.2.1.3), encoded by WP_091481095.1.
- 4-Aminobutanoate + 2-Oxoglutarate -> L-Glutamate + Succinic semialdehyde in the cytosol. 4-aminobutyrate transaminase (EC 2.6.1.19), no gene assigned.
- H2O + NADP+ + Succinic semialdehyde -> 2 H+ + NADPH + Succinate in the cytosol. Succinate-semialdehyde dehydrogenase (NADP) (EC 1.2.1.79), encoded by WP_091481283.1.